Biotin biosynthesis in Methyloprofundus sp.

Genome GCA_016592635.1 (Gammaproteobacteria); 7 of 8 orthologous groups present.

- UbiE, Ubiquinone/menaquinone biosynthesis C-methylase UbiE/MenG (COG2226): methR_P0382 (BCG62732.1, 215 aa), methR_P0516 (BCG62853.1, 249 aa), methR_P0667 (BCG62983.1, 265 aa), methR_P0889 (BCG63195.1, 221 aa), methR_P1039 (BCG63335.1, 241 aa), methR_P1427 (BCG63699.1, 348 aa), methR_P1755 (BCG63996.1, 375 aa), methR_P1778 (BCG64013.1, 243 aa), methR_P2125 (BCG64352.1, 270 aa), methR_P3258 (BCG65422.1, 275 aa), methR_P3454 (BCG65609.1, 247 aa), methR_P3698 (BCG65835.1, 205 aa), methR_P3734 (BCG65866.1, 284 aa)
- CypX, Cytochrome P450 (COG2124; EC 1.14.14.46): methR_P0941 (BCG63245.1, 539 aa), methR_P3624 (BCG65768.1, 447 aa)
- BioF, 7-keto-8-aminopelargonate synthetase (COG0156; EC 2.3.1.47): methR_P0665 (BCG62981.1, 386 aa)
- BioA, Adenosylmethionine-8-amino-7-oxononanoate aminotransferase (COG0161; EC 2.6.1.62): methR_P2041 (BCG64268.1, 428 aa)
- BioD, Dethiobiotin synthetase (COG0132; EC 6.3.3.3): methR_P0668 (BCG62984.1, 223 aa), methR_P1359 (BCG63631.1, 233 aa)
- BioB, Biotin synthase (COG0502; EC 2.8.1.6): methR_P0664 (BCG62980.1, 325 aa)
- BirA2, Biotin-protein ligase (COG0340; EC 6.3.4.15): methR_P1979 (BCG64211.1, 339 aa)
Not found in this genome: BioW (COG1424)
